# Homologous recombination - Struthio camelus australis (South African ostrich)
KEGG pathway scam03440
Organism: Struthio camelus australis (South African ostrich) (Eukaryotes > Animals > Birds > Palaeognathae)
Genes are placed on KEGG's reference pathway by orthology. The organism may not use every step.
Class: Genetic Information Processing > Replication and repair

Interactions and regulation (reference wiring, genes placed by orthology):
Key: -> activation, -| inhibition, => induced expression, =| repressed expression, --- binding, -+- dissociation, ..> indirect effect, -/- lost interaction, ... state change.
ATM phosphorylates BRCA1
BRCA1 --- BRIP1; BARD1; RBBP8; PALB2; FAM175A
BRCA1 is linked to BRCA2 and SHFM1 (relation type not given)
RBBP8 --- MRE11A
BRIP1 --- TOPBP1
BRCA2 --- SHFM1
PALB2 --- BRCA2
RAD50 --- MRE11A; RBBP8
RAD50 is linked to NBN (relation type not given)
SYCP3 -| BRCA2

Genes:
RAD50 (104146807): DNA repair protein RAD50 [K10866; EC 3.6.-.-]
MRE11A (104154014): double-strand break repair protein MRE11A [K10865]
NBN (104143956): nibrin [K10867]
ATM (104149904): serine-protein kinase ATM isoform X1 [K04728; EC 2.7.11.1]
BRCA1 (104141229): breast cancer type 1 susceptibility protein isoform X1 [K10605; EC 2.3.2.27]
BARD1 (104153034): BRCA1-associated RING domain protein 1 [K10683]
RBBP8 (104139126): LOW QUALITY PROTEIN: DNA endonuclease RBBP8 [K20773; EC 3.1.-.-]
BRIP1 (104142768): Fanconi anemia group J protein [K15362; EC 5.6.2.3]
TOPBP1 (104152490): DNA topoisomerase 2-binding protein 1 [K10728]
FAM175A (104145176): BRCA1-A complex subunit Abraxas isoform X1 [K20774]
UIMC1 (104138189): BRCA1-A complex subunit RAP80 isoform X1 [K20775]
BRE (104144974): BRCA1-A complex subunit BRE isoform X1 [K12173]
BRCC3 (104150603): lys-63-specific deubiquitinase BRCC36 [K11864; EC 3.4.19.-]
PALB2 (104139192): partner and localizer of BRCA2 [K10897]
BRCA2 (104151572): LOW QUALITY PROTEIN: breast cancer type 2 susceptibility protein [K08775]
SHFM1 (104143667): 26S proteasome complex subunit DSS1 [K10881]
SYCP3 (104147341): synaptonemal complex protein 3 [K19528]
RPA1 (104144732): replication protein A 70 kDa DNA-binding subunit [K07466]
RPA2 (104152409): replication protein A 32 kDa subunit [K10739]
RPA3 (104143700): replication protein A 14 kDa subunit [K10740]
RAD51 (104141476): DNA repair protein RAD51 homolog 1 [K04482]
RAD52 (104147277): DNA repair protein RAD52 homolog isoform X1 [K10873]
RAD51B (104140254): DNA repair protein RAD51 homolog 2 [K10869]
RAD51C (104142826): DNA repair protein RAD51 homolog 3 [K10870]
RAD51D (104151220): DNA repair protein RAD51 homolog 4 [K10871]
XRCC2 (104148893): DNA repair protein XRCC2 [K10879]
XRCC3 (104144477): DNA repair protein XRCC3 isoform X1 [K10880]
RAD54L (104143629): DNA repair and recombination protein RAD54-like [K10875; EC 5.6.2.-]
RAD54B (104144814): DNA repair and recombination protein RAD54B [K10877; EC 5.6.2.-]
POLD2 (104148906): DNA polymerase delta subunit 2 [K02328]
POLD3 (104144677): DNA polymerase delta subunit 3 [K03504]
BLM (104151493): Bloom syndrome protein [K10901; EC 5.6.2.4]
TOP3A (104139715): DNA topoisomerase 3-alpha isoform X1 [K03165; EC 5.6.2.1]
TOP3B (104138866): DNA topoisomerase 3-beta-1 [K03165; EC 5.6.2.1]
EME1 (104146803): crossover junction endonuclease EME1 [K10882; EC 3.1.22.-]
